A KEGG organism pathway
Organism: Campylobacter curvus (Prokaryotes > Bacteria > Campylobacterota > Campylobacter)
Genes are placed on KEGG's reference pathway by orthology. The organism may not use every step.

## Reaction sequence 1 (genes listed for only part of it)
Step 1: D-Mannose => D-Mannose 6-phosphate. Reaction R01326. No gene is listed for this step.
Step 2: D-Mannose 6-phosphate <=> D-Mannose 1-phosphate (R01818, EC 5.4.2.8). Catalysed by phosphomannomutase / phosphoglucomutase: CCV52592_0306.
Step 3: D-Mannose 1-phosphate => GDP-mannose. GTP + D-Mannose 1-phosphate <=> Diphosphate + GDP-mannose (R00885, EC 2.7.7.13). Catalysed by mannose-1-phosphate guanylyltransferase: CCV52592_0293.

## Further reactions
  D-Fructose 1,6-bisphosphate => D-Fructose 6-phosphate. D-Fructose 1,6-bisphosphate + H2O <=> D-Fructose 6-phosphate + Orthophosphate (R00762, EC 3.1.3.11). Catalysed by fructose-1,6-bisphosphatase I: fbp (CCV52592_0443).
  D-Fructose 1,6-bisphosphate <=> D-Glyceraldehyde 3-phosphate. D-Fructose 1,6-bisphosphate <=> Glycerone phosphate + D-Glyceraldehyde 3-phosphate (R01068, EC 4.1.2.13). Catalysed by fructose-bisphosphate aldolase, class II: fbaA (CCV52592_0113).
  D-Glyceraldehyde 3-phosphate <=> Glycerone phosphate (R01015, EC 5.3.1.1). Catalysed by triosephosphate isomerase (TIM): tpiA (CCV52592_1247).
  D-Fructose 1-phosphate <=> Glycerone phosphate + D-Glyceraldehyde (R02568, EC 4.1.2.13). Catalysed by fructose-bisphosphate aldolase, class II: fbaA.
  L-Fuculose 1-phosphate => (S)-Lactaldehyde + Glycerone phosphate. L-Fuculose 1-phosphate <=> Glycerone phosphate + (S)-Lactaldehyde (R02262, EC 4.1.2.17). Catalysed by L-fuculose-phosphate aldolase: CCV52592_1846.
  D-Allose 6-phosphate <=> D-Allulose 6-phosphate (R09030, EC 5.3.1.6). Catalysed by ribose 5-phosphate isomerase B: rpiB (CCV52592_1313).

The pathway described above: Fructose and mannose metabolism - Campylobacter curvus
KEGG pathway ccv00051
Class: Metabolism > Carbohydrate metabolism
